Organism: Brassica napus
Source: MapMan bin assignment (PLAZA 5.0)

Genes assigned to this bin (10):
A02p00720, A06p40060, A07p31640, A07p35670, A09p04000, C02p04720, C06p37020, C06p40550, C07p38100, C09p04220

MapMan bin: Amino acid metabolism > biosynthesis > shikimate family > phenylalanine and tyrosine > chorismate mutase
Identifier: 4.1.5.2.1
Parent bin: Amino acid metabolism > biosynthesis > shikimate family > phenylalanine and tyrosine
